Protein biosynthesis > organelle machinery > plastidial ribosome biogenesis > plastidial ribosome-associated proteins
Cucumis sativus, MapMan bin assignment (MapMan store resource 536)

Identifier: 17.6.2.4
Parent bin: Protein biosynthesis > organelle machinery > plastidial ribosome biogenesis
Child terms with annotated genes: Protein biosynthesis > organelle machinery > plastidial ribosome biogenesis > plastidial ribosome-associated proteins > hibernation-promoting factor (PSRP1) (1); Protein biosynthesis > organelle machinery > plastidial ribosome biogenesis > plastidial ribosome-associated proteins > ribosome biogenesis factor (PAC) (1); Protein biosynthesis > organelle machinery > plastidial ribosome biogenesis > plastidial ribosome-associated proteins > ribosome biogenesis factor (CRASS) (1); Protein biosynthesis > organelle machinery > plastidial ribosome biogenesis > plastidial ribosome-associated proteins > ribosome biogenesis factor (RsgA) (1); Protein biosynthesis > organelle machinery > plastidial ribosome biogenesis > plastidial ribosome-associated proteins > ribosome biogenesis factor (CGL20) (1); Protein biosynthesis > organelle machinery > plastidial ribosome biogenesis > plastidial ribosome-associated proteins > ribosome biogenesis GTPase (RgbA) (1)

Protein biosynthesis > organelle machinery > plastidial ribosome biogenesis > plastidial ribosome-associated proteins > hibernation-promoting factor (PSRP1) (1):
csav3_2g019690

Protein biosynthesis > organelle machinery > plastidial ribosome biogenesis > plastidial ribosome-associated proteins > ribosome biogenesis factor (PAC) (1):
- csav3_6g036870

Protein biosynthesis > organelle machinery > plastidial ribosome biogenesis > plastidial ribosome-associated proteins > ribosome biogenesis factor (CRASS) (1):
- csav3_3g042070

Protein biosynthesis > organelle machinery > plastidial ribosome biogenesis > plastidial ribosome-associated proteins > ribosome biogenesis factor (RsgA) (1):
- csav3_6g032280

Protein biosynthesis > organelle machinery > plastidial ribosome biogenesis > plastidial ribosome-associated proteins > ribosome biogenesis factor (CGL20) (1):
- csav3_1g030480

Protein biosynthesis > organelle machinery > plastidial ribosome biogenesis > plastidial ribosome-associated proteins > ribosome biogenesis GTPase (RgbA) (1):
csav3_5g020040
